# Carbon fixation pathways in prokaryotes - Clostridium cadaveris
KEGG pathway ccaa00720
Organism: Clostridium cadaveris (Prokaryotes > Bacteria > Clostridia > Clostridium)
Derived from the reference map by orthology, which does not show that the pathway is active here.
Class: Metabolism > Energy metabolism

Carbon fixation is an important pathway for autotrophs living in various environments. Plants and cyanobacteria fix CO2 as organic compounds using solar energy mainly by the reductive pentose phosphate cycle (also called Calvin cycle, Calvin-Benson cycle, or Calvin-Benson-Bassham cycle). There are, at least, five additional carbon fixation pathways known to exist in autotrophic bacteria and archaea, which differ in reducing compounds, energy source, and oxygen sensitivity of enzymes. (i) The reductive citric acid cycle (Arnon-Buchanan cycle) is found in microaerophiles and anaerobes, such as green sulfur bacteria. In one complete turn of this cycle, four molecules of CO2 are fixed by the enzymes that are sensitive to oxygen, resulting in the production of one molecule of oxaloacetate, which is itself an intermediate of the cycle. (ii) The reductive acetyl-CoA pathway (Wood-Ljungdahl pathway) is found in strictly anaerobic bacteria and archaea (Proteobacteria, Planctomycetes, Spirochaetes, and Euryarchaeota), some of which are methane-forming. A bifunctional enzyme, carbon monoxide dehydrogenase/acetyl-CoA synthase, catalyzes the reactions from CO2 to CO and from CO2 to a methyl group, and then to generate acetyl-CoA. (iii) The 3-hydroxypropionate bicycle is found in some green non-sulphur bacteria of the family Chloroflexaceae. In one complete turn of this bicycle, three molecules of bicarbonate are converted into one molecule of pyruvate. In addition, this bicycle provides the secondary benefit of useful intermediates for biosynthesis: acetyl-CoA, glyoxylate, and succinyl-CoA. (iv) The hydroxypropionate-hydroxybutyrate cycle is found in aerobic Crenarchaeota, Acidianus, Metallosphaera, and Sulfolobales. Some of the intermediates and the carboxylation reactions are the same as in the 3-hydroxypropionate bicycle. One complete turn of this cycle generates two molecules of acetyl-CoA, one of which is reutilized in the the cycle and the other is removed for cell material biosynthesis. (v) The dicarboxylate-hydroxybutyrate cycle was named after its intermediates: succinate (a kind of dicarboxylate) and hydroxybutyrate. This cycle has been found only in Ignicoccus hospitals, a strictly anaerobic hyperthermophilic archaea. Recent genome study suggests that this cycle may exist in Desulfurococcales (to which Ignicoccus belongs) and Thermoproteales (a taxon close to the origin of archaea). The first half of the cycle, from acetyl-CoA to succinate-CoA, corresponds to the reductive citric acid cycle and the latter half of the cycle, from succinate-CoA to two molecules of acetyl-CoA, corresponds to the hydroxypropionate-hydroxybutyrate cycle.

Phosphate acetyltransferase-acetate kinase pathway, acetyl-CoA => acetate (module M00579, complete in this genome):
Step 1: Acetyl-CoA <=> Acetyl phosphate. Acetyl-CoA + Orthophosphate <=> CoA + Acetyl phosphate (R00230, EC 2.3.1.8). Catalysed by phosphate acetyltransferase: pta (KQH81_07720); putative phosphotransacetylase: KQH81_03710.
Step 2: Acetyl phosphate <=> Acetate. ATP + Acetate <=> ADP + Acetyl phosphate (R00315, EC 2.7.2.1). Catalysed by acetate kinase: KQH81_07725.

Further reactions:
* Acetyl-CoA => Malonyl-CoA. ATP + Acetyl-CoA + HCO3- <=> ADP + Orthophosphate + Malonyl-CoA (R00742, EC 6.4.1.2). Catalysed by acetyl-CoA carboxylase, biotin carboxylase subunit: KQH81_07345; acetyl-CoA carboxylase carboxyl transferase subunit alpha: KQH81_07355; acetyl-CoA carboxylase carboxyl transferase subunit beta: accD (KQH81_07350); acetyl-CoA carboxylase biotin carboxyl carrier protein: accB (KQH81_07335).
* Fumarate <=> (S)-Malate. (S)-Malate <=> Fumarate + H2O (R01082, EC 4.2.1.2). Catalysed by fumarate hydratase subunit alpha: KQH81_15275; fumarate hydratase subunit beta: KQH81_15270.
* 4-Hydroxybutyryl-CoA => Crotonoyl-CoA. 4-Hydroxybutyryl-CoA <=> Crotonoyl-CoA + H2O (R10782, EC 4.2.1.120). Catalysed by 4-hydroxybutyryl-CoA dehydratase / vinylacetyl-CoA-Delta-isomerase: KQH81_12640.
* Acetoacetyl-CoA => Acetyl-CoA. 2 Acetyl-CoA <=> CoA + Acetoacetyl-CoA (R00238, EC 2.3.1.9). Catalysed by acetyl-CoA C-acetyltransferase: KQH81_13395.
* Acetyl-CoA => Pyruvate. 2 Reduced ferredoxin + Acetyl-CoA + CO2 + 2 H+ <=> 2 Oxidized ferredoxin + Pyruvate + CoA (R01196, EC 1.2.7.1, 1.2.7.11). Catalysed by 2-oxoglutarate/2-oxoacid ferredoxin oxidoreductase subunit alpha: vorB (KQH81_06275); 2-oxoglutarate/2-oxoacid ferredoxin oxidoreductase subunit beta: KQH81_06280; pyruvate-ferredoxin/flavodoxin oxidoreductase: nifJ (KQH81_06545), nifJ (KQH81_16650).
* Acetyl-CoA => Pyruvate. Pyruvate + CoA + Oxidized flavodoxin <=> Acetyl-CoA + CO2 + Reduced flavodoxin (R10866, EC 1.2.8.1). Catalysed by pyruvate-ferredoxin/flavodoxin oxidoreductase: nifJ.
* Pyruvate => Phosphoenolpyruvate. ATP + Pyruvate + Orthophosphate <=> AMP + Phosphoenolpyruvate + Diphosphate (R00206, EC 2.7.9.1). Catalysed by pyruvate, orthophosphate dikinase: ppdK (KQH81_06775).
* Succinyl-CoA => 2-Oxoglutarate. 2 Reduced ferredoxin + Succinyl-CoA + CO2 + 2 H+ <=> 2 Oxidized ferredoxin + 2-Oxoglutarate + CoA (R01197, EC 1.2.7.11, 1.2.7.3). Catalysed by 2-oxoglutarate/2-oxoacid ferredoxin oxidoreductase subunit alpha: vorB; 2-oxoglutarate/2-oxoacid ferredoxin oxidoreductase subunit beta: KQH81_06280; 2-oxoglutarate ferredoxin oxidoreductase subunit delta: KQH81_06270; 2-oxoglutarate ferredoxin oxidoreductase subunit gamma: KQH81_06285.
* Formate + Tetrahydrofolate => 10-Formyltetrahydrofolate. Tetrahydrofolate + Formate + ATP <=> ADP + Orthophosphate + 10-Formyltetrahydrofolate (R00943, EC 6.3.4.3). Catalysed by formate--tetrahydrofolate ligase: KQH81_15890.
* 10-Formyltetrahydrofolate => 5,10-Methenyltetrahydrofolate. 5,10-Methenyltetrahydrofolate + H2O <=> 10-Formyltetrahydrofolate + H+ (R01655, EC 3.5.4.9). Catalysed by methylenetetrahydrofolate dehydrogenase (NADP+) / methenyltetrahydrofolate cyclohydrolase: KQH81_08470; methenyltetrahydrofolate cyclohydrolase: KQH81_06240, KQH81_08900.
* 5,10-Methenyltetrahydrofolate => 5,10-Methylenetetrahydrofolate. 5,10-Methylenetetrahydrofolate + NADP+ <=> 5,10-Methenyltetrahydrofolate + NADPH (R01220, EC 1.5.1.5). Catalysed by methylenetetrahydrofolate dehydrogenase (NADP+) / methenyltetrahydrofolate cyclohydrolase: KQH81_08470.

Modules complete in this genome:
* Phosphate acetyltransferase-acetate kinase pathway, acetyl-CoA => acetate (M00579)
